Organism: Glycine max
Source: MapMan bin assignment (PLAZA 5.0)

Genes assigned to this bin (2):
- LOC100796154 (exosome complex component CSL4-like)
- LOC100809857 (exosome complex component CSL4)

MapMan bin: RNA processing > RNA surveillance > exosome complex > EXO9 core complex > component CSL4
Identifier: 16.4.1.1.8
Parent bin: RNA processing > RNA surveillance > exosome complex > EXO9 core complex
